Thiamine metabolism in Clostridium chauvoei JF4335
Subsystem of AGORA2 Clostridium chauvoei JF4335, a genome-scale metabolic model of Clostridium chauvoei JF4335, version 2.01. It holds 7 reactions and 9 genes.

reaction | equation | compartment | EC | gene rule | PMID
THZPSN: thiazole phosphate synthesis | ATP + L-cysteine + 1-deoxy-D-xylulose 5-phosphate + L-tyrosine → 4-Hydroxy-benzyl alcohol + 4-Methyl-5-(2-phosphoethyl)-thiazole + L-alanine + AMP + CO2 + H2O + H+ + Diphosphate | cytosol | - | unknown genes and (CCH01_RS03975 or CCH01_RS04410 or CCH01_RS05555 or CCH01_RS13365) and unknown gene | -
TMPPP: thiamine-phosphate diphosphorylase | 2-Methyl-4-amino-5-hydroxymethylpyrimidine diphosphate + 4-Methyl-5-(2-phosphoethyl)-thiazole + H+ → Diphosphate + Thiamin monophosphate | cytosol | 2.5.1.3 | CCH01_RS09145 | -
TMDPK: Thiamin Pyrophosphokinase (Ec 2.7.6.2) | ATP + Thiamin → AMP + H+ + Thiamine diphosphate | cytosol | 2.7.6.2 | CCH01_RS05830 | -
TMN: thiaminase | H2O + Thiamin → 4-Amino-5-hydroxymethyl-2-methylpyrimidine + 4-Methyl-5-(2-hydroxyethyl)-thiazole + H+ | cytosol | 3.5.99.2 | CCH01_RS09150 | -
HMPK1: hydroxymethylpyrimidine kinase (ATP) | 4-Amino-5-hydroxymethyl-2-methylpyrimidine + ATP → 4-Amino-2-methyl-5-phosphomethylpyrimidine + ADP + H+ | cytosol | 2.7.1.49 | CCH01_RS09160 | -
PMPK: phosphomethylpyrimidine kinase | 4-Amino-2-methyl-5-phosphomethylpyrimidine + ATP → 2-Methyl-4-amino-5-hydroxymethylpyrimidine diphosphate + ADP | cytosol | 2.7.4.7 | CCH01_RS09160 | -
HETZK: hydroxyethylthiazole kinase | 4-Methyl-5-(2-hydroxyethyl)-thiazole + ATP → 4-Methyl-5-(2-phosphoethyl)-thiazole + ADP + H+ | cytosol | 2.7.1.50 | CCH01_RS09155 | -

Genes: CCH01_RS09155, CCH01_RS09160, CCH01_RS03975, CCH01_RS04410, CCH01_RS05555, CCH01_RS13365, CCH01_RS05830, CCH01_RS09150, CCH01_RS09145